GMP biosynthesis in Petasospora fabianii

Class: Purine metabolism. Proteins placed by automatic annotation (unreviewed entries).

Sub-pathway: GMP from XMP (L-Gln route)
Step 1 of 1: GMP synthase (glutamine-hydrolyzing) (EC 6.3.5.2). Genes: BON22_4178 (A0A061AY12)
  XMP + L-glutamine + ATP + H2O = GMP + L-glutamate + AMP + diphosphate + 2 H(+) [RHEA:11680]
